# Biosynthesis of vancomycin group antibiotics - Azospirillum ramasamyi
KEGG pathway azm01055
Organism: Azospirillum ramasamyi (Prokaryotes > Bacteria > Alphaproteobacteria > Azospirillum)
Genes are placed on KEGG's reference pathway by orthology. The organism may not use every step.
Class: Metabolism > Metabolism of terpenoids and polyketides

[Reactions]
- dTDP-glucose => dTDP-4-oxo-6-deoxy-D-glucose. dTDP-glucose <=> dTDP-4-oxo-6-deoxy-D-glucose + H2O (R06513, EC 4.2.1.46). Catalysed by dTDP-glucose 4,6-dehydratase: rfbB (DM194_27275).
- (S)-4-Hydroxymandelate => 4-Hydroxyphenylglyoxylate. (S)-4-Hydroxymandelate + Oxygen <=> 4-Hydroxyphenylglyoxylate + Hydrogen peroxide (R06633, EC 1.1.3.46). Catalysed by 4-hydroxymandelate oxidase: DM194_19930.
